L-arginine degradation I (arginase pathway)

Organism: Rhodobacter sphaeroides 2.4.1
Source: GCF_000012905Cyc 28.1 (computationally predicted pathway/genome database)

Identifier: ARGASEDEG-PWY
Synonyms: L-arginase degradative pathway; L-glutamate biosynthesis
Pathway class: L-arginine Degradation; L-glutamate Biosynthesis
Evidence: computational

Reactions in order:
1. H2O + L-arginine => urea + L-ornithine (EC 3.5.3.1; ARGINASE-RXN)
   enzyme: arginase, encoded by argI (RSP_2632)
2. L-ornithine + 2-oxoglutarate => L-glutamate + L-glutamate 5-semialdehyde (EC 2.6.1.13; ORNITHINE-GLU-AMINOTRANSFERASE-RXN)
   enzyme: ornithine-δ-aminotransferase, encoded by argD (RSP_2008); evidence: computational, PMID 15189570
3. L-glutamate 5-semialdehyde + H2O + NAD+ => L-glutamate + NADH + 2 H+ (EC 1.2.1.88; RXN-14116)
   enzyme: delta-1-pyrroline-5-carboxylate dehydrogenase; L-proline dehydrogenase, encoded by putA (RSP_2166)

Genes (3): argI, argD, putA
